# LOC103325553 targets

Organism: Prunus mume
Source: PlantRegMap
Method: promoter scan with the factor's binding motif, no further support

Genes with the motif in their promoter (284):
LOC103318745, LOC103318809, LOC103318944, LOC103319043, LOC103319212, LOC103319470, LOC103319594, LOC103319738, LOC103319841, LOC103319967, LOC103320142, LOC103320248, LOC103320306, LOC103320396, LOC103320509, LOC103320577, LOC103320586, LOC103320587, LOC103320637, LOC103320660, LOC103320669, LOC103320776, LOC103320831, LOC103320836, LOC103320880,
LOC103320961, LOC103321110, LOC103321236, LOC103321294, LOC103321409, LOC103321427, LOC103321536, LOC103321582, LOC103321614, LOC103321682, LOC103322211, LOC103322218, LOC103322277, LOC103322537, LOC103322615, LOC103322833, LOC103322968, LOC103322998, LOC103323003, LOC103323005, LOC103323027, LOC103323050, LOC103323068, LOC103323070, LOC103323197,
LOC103323313, LOC103323486, LOC103323825, LOC103323946, LOC103324031, LOC103324034, LOC103324127, LOC103324321, LOC103324394, LOC103324395, LOC103324432, LOC103324435, LOC103324439, LOC103324456, LOC103324475, LOC103324495, LOC103324513, LOC103324538, LOC103324724, LOC103324758, LOC103324830, LOC103324853, LOC103324903, LOC103325190, LOC103325256,
LOC103325290, LOC103325983, LOC103326016, LOC103326086, LOC103326126, LOC103326332, LOC103326337, LOC103326363, LOC103326484, LOC103326577, LOC103326678, LOC103326747, LOC103326790, LOC103326791, LOC103326808, LOC103326892, LOC103326925, LOC103326958, LOC103326959, LOC103326999, LOC103327124, LOC103327260, LOC103327510, LOC103327773, LOC103327826,
LOC103328023, LOC103328203, LOC103328204, LOC103328209, LOC103328247, LOC103328258, LOC103328483, LOC103328544, LOC103328550, LOC103328609, LOC103328674, LOC103328713, LOC103328787, LOC103328825, LOC103328835, LOC103329009, LOC103329020, LOC103329053, LOC103329056, LOC103329165, LOC103329231, LOC103329448, LOC103329650, LOC103329683, LOC103329690,
LOC103329762, LOC103329824, LOC103330137, LOC103330210, LOC103330211, LOC103330424, LOC103330482, LOC103330574, LOC103330656, LOC103330771, LOC103330777, LOC103330780, LOC103330798, LOC103330849, LOC103330880, LOC103330918, LOC103331738, LOC103332076, LOC103332250, LOC103332402, LOC103332486, LOC103332610, LOC103332654, LOC103332895, LOC103332923,
LOC103332973, LOC103332974, LOC103333060, LOC103333193, LOC103333414, LOC103333451, LOC103333647, LOC103333729, LOC103333815, LOC103333878, LOC103333932, LOC103334000, LOC103334406, LOC103334414, LOC103334450, LOC103334592, LOC103334694, LOC103334734, LOC103335033, LOC103335076, LOC103335243, LOC103335276, LOC103335420, LOC103335433, LOC103335566,
LOC103335654, LOC103335664, LOC103335787, LOC103335804, LOC103335911, LOC103336156, LOC103336241, LOC103336273, LOC103336324, LOC103336612, LOC103336812, LOC103336844, LOC103336885, LOC103337102, LOC103337128, LOC103337149, LOC103337238, LOC103337275, LOC103337519, LOC103337578, LOC103337610, LOC103337907, LOC103337938, LOC103338153, LOC103338203,
LOC103338204, LOC103338205, LOC103338265, LOC103338296, LOC103338477, LOC103338642, LOC103338645, LOC103338719, LOC103338745, LOC103338747, LOC103338814, LOC103338998, LOC103339016, LOC103339125, LOC103339189, LOC103339576, LOC103339597, LOC103339677, LOC103339754, LOC103339859, LOC103340145, LOC103340199, LOC103340200, LOC103340336, LOC103340360,
LOC103340365, LOC103340419, LOC103340511, LOC103340635, LOC103340747, LOC103340822, LOC103340961, LOC103341015, LOC103341016, LOC103341191, LOC103341208, LOC103341221, LOC103341239, LOC103341435, LOC103341669, LOC103341679, LOC103341790, LOC103341835, LOC103341869, LOC103341876, LOC103342230, LOC103342253, LOC103342421, LOC103342422, LOC103342764,
LOC103342798, LOC103342800, LOC103342801, LOC103342872, LOC103342918, LOC103342937, LOC103343094, LOC103343116, LOC103343118, LOC103343456, LOC103343497, LOC103343503, LOC103343748, LOC103344002, LOC103344028, LOC103344329, LOC103344602, LOC103344665, LOC103344701, LOC107880347, LOC107880462, LOC107880465, LOC107880712, LOC107880920, LOC107880971,
LOC107881017, LOC107881102, LOC107881191, LOC107881585, LOC107881615, LOC107881889, TRNAG-GCC, TRNAK-UUU, TRNAT-UGU
